FAD biosynthesis in Glaciihabitans tibetensis

Class: Cofactor biosynthesis. Proteins placed by automatic annotation (unreviewed entries).

Sub-pathway: FAD from FMN
Step 1 of 1: FAD synthase (EC 2.7.7.2); riboflavin kinase (EC 2.7.1.26). Genes: B0I08_102329 (A0A2T0VHG3)
  FMN + ATP + H(+) = FAD + diphosphate [RHEA:17237]
  riboflavin + ATP = FMN + ADP + H(+) [RHEA:14357]
